Cornified envelope formation - Penicillium digitatum
KEGG pathway pdp04382
Organism: Penicillium digitatum (Eukaryotes > Fungi > Ascomycetes > Eurotiomycetes)
The steps and any description are KEGG's general ones. This genome's genes are matched to them by orthology.
Class: Organismal Systems > Development and regeneration

Genes:
  PDIP_10840: Bifunctional fatty acid transporter/acyl-CoA synthetase (FAT1), putative [K08745; EC 6.2.1.-]
  PDIP_70840: Long-chain fatty acid transporter, putative [K08745; EC 6.2.1.-]
  PDIP_28620: Serine palmitoyltransferase 2, putative [K00654; EC 2.3.1.50]
  PDIP_43590: hypothetical protein [K00654; EC 2.3.1.50]
  PDIP_30430: 3-ketosphinganine reductase (Tsc10), putative [K04708; EC 1.1.1.102]
  PDIP_53290: Ceramide glucosyltransferase, putative [K00720; EC 2.4.1.80]
  PDIP_39130: Serine/threonine-protein phosphatase [K04382; EC 3.1.3.16]
  PDIP_73890: Protein phosphatase 2a 65kd regulatory sububit [K03456]
  PDIP_03620: Protein phosphatase PP2A regulatory [K04354]
  PDIP_48570: Protein phosphatase regulatory subunit (Ssc1), putative [K11584]
  PDIP_46820: hypothetical protein [K01372; EC 3.4.22.40]
